# Protein biosynthesis > ribosome biogenesis > small ribosomal subunit (SSU) > SSU proteome > component RPS11

Organism: Cucumis sativus L.
Source: MapMan bin assignment (PLAZA 5.0)

Genes assigned to this bin (2):
- CsaV3_7G001960
- CsaV3_2G032240

Identifier: 17.1.3.1.12
Parent bin: Protein biosynthesis > ribosome biogenesis > small ribosomal subunit (SSU) > SSU proteome
